Pathway: Inositol phosphate metabolism - Dickeya chrysanthemi
KEGG pathway dze00562
Organism: Dickeya chrysanthemi (Prokaryotes > Bacteria > Enterobacteria > Dickeya)
Derived from the reference map by orthology, which does not show that the pathway is active here.
Only part of this genome's gene assignments is listed here.
Class: Metabolism > Carbohydrate metabolism

[Reactions]
* 1D-myo-Inositol 3-phosphate => myo-Inositol. 1D-myo-Inositol 3-phosphate + H2O <=> myo-Inositol + Orthophosphate (R01187, EC 3.1.3.25). Catalysed by myo-inositol-1(or 4)-monophosphatase: Dd1591_1101, Dd1591_2096.
* Inositol 1-phosphate => myo-Inositol. Inositol 1-phosphate + H2O <=> myo-Inositol + Orthophosphate (R01185, EC 3.1.3.25). Catalysed by myo-inositol-1(or 4)-monophosphatase: Dd1591_1101, Dd1591_2096.
* myo-Inositol <=> 2,4,6/3,5-Pentahydroxycyclohexanone. myo-Inositol + NAD+ <=> 2,4,6/3,5-Pentahydroxycyclohexanone + NADH + H+ (R01183, EC 1.1.1.18). Catalysed by myo-inositol 2-dehydrogenase / D-chiro-inositol 1-dehydrogenase: Dd1591_3339.
* 2,4,6/3,5-Pentahydroxycyclohexanone <=> 3D-3,5/4-Trihydroxycyclohexane-1,2-dione. 2,4,6/3,5-Pentahydroxycyclohexanone <=> 3D-3,5/4-Trihydroxycyclohexane-1,2-dione + H2O (R02782, EC 4.2.1.44). Catalysed by inosose dehydratase: Dd1591_3333.
* 3D-3,5/4-Trihydroxycyclohexane-1,2-dione => 5-Deoxy-D-glucuronate. 3D-3,5/4-Trihydroxycyclohexane-1,2-dione + H2O <=> 5-Deoxy-D-glucuronate (R08603, EC 3.7.1.22). Catalysed by 3D-(3,5/4)-trihydroxycyclohexane-1,2-dione acylhydrolase (decyclizing): Dd1591_3342.
* Glycerone phosphate => D-Glyceraldehyde 3-phosphate. D-Glyceraldehyde 3-phosphate <=> Glycerone phosphate (R01015, EC 5.3.1.1). Catalysed by triosephosphate isomerase (TIM): Dd1591_0103.
* myo-Inositol 4-phosphate => myo-Inositol. myo-Inositol 4-phosphate + H2O <=> myo-Inositol + Orthophosphate (R01186, EC 3.1.3.25). Catalysed by myo-inositol-1(or 4)-monophosphatase: Dd1591_1101, Dd1591_2096.
* Phytic acid => Inositol 1,2,3,5,6-pentakisphosphate. Phytic acid + H2O <=> Inositol 1,2,3,5,6-pentakisphosphate + Orthophosphate (R03372, EC 3.1.3.26). Catalysed by 4-phytase / acid phosphatase: Dd1591_4136.
* 1D-chiro-Inositol <=> 1-Keto-D-chiro-inositol. 1D-chiro-Inositol + NAD+ <=> 1-Keto-D-chiro-inositol + NADH + H+ (R09951, EC 1.1.1.369). Catalysed by myo-inositol 2-dehydrogenase / D-chiro-inositol 1-dehydrogenase: Dd1591_3339.
* scyllo-Inositol <=> 2,4,6/3,5-Pentahydroxycyclohexanone. scyllo-Inositol + NADP+ <=> 2,4,6/3,5-Pentahydroxycyclohexanone + NADPH + H+ (R09954, EC 1.1.1.-). Catalysed by scyllo-inositol 2-dehydrogenase (NADP+): Dd1591_2702.
